1,6-anhydro-N-acetylmuramate degradation in Plantimonas leprariae

Class: Amino-sugar metabolism. Proteins placed by automatic annotation (unreviewed entries).

Member: anhydro-N-acetylmuramic acid kinase (EC 2.7.1.170). Genes: anmK (F6X38_03030, A0A7V7PRX3)
  1,6-anhydro-N-acetyl-beta-muramate + ATP + H2O = N-acetyl-D-muramate 6-phosphate + ADP + H(+) [RHEA:24952]
